glutathione biosynthesis

Organism: Prunus avium
Source: SweetcherryCyc enzyme list, placed on PMN pathways by enzyme name (computationally predicted pathway/genome database)

Reactions in order:
1. L-glutamate + L-cysteine + ATP => γ-L-glutamyl-L-cysteine + ADP + phosphate + H+ (EC 6.3.2.2; GLUTCYSLIG-RXN)
   no enzyme is linked to this step in the database
2. glycine + γ-L-glutamyl-L-cysteine + ATP => glutathione + ADP + phosphate + H+ (EC 6.3.2.3; GLUTATHIONE-SYN-RXN)
   enzyme: glutathione synthetase, encoded by PAV_SC0000700.1_G730.1.MK

Genes (1): PAV_SC0000700.1_G730.1.MK

Identifier: GLUTATHIONESYN-PWY
Pathway class: Reductant Biosynthesis
Part of: γ-glutamyl cycle
Evidence in the reference record: experimental

Summary (from the reference record of this pathway):
General background: The tripeptide thiol glutathione (GSH; L-γ-glutamyl-L-cysteinylglycine) is ubiquitous in the vast majority of organisms. It is considered the most abundant low-molecular weight plant thiol reaching concentrations up to 2-3 mM in the cytoplasm [PMID 11489184]. In plants glutathione is linked to many processes, particularly to such involved in protection against a variety of environmental stresses [PMID 1530873]. Glutathione is an antioxidant that counteracts reactive oxygen species thus reducing oxidative stress. It is recognized as a major player in detoxifying xenobiotics [PMID 16665956] by forming less reactive or storage conjugates catalyzed by GHS S-transferases [PMID 15012285]. Glutathione has also been reported to detoxify air pollutants such as ozone and sulfur dioxide [PMID 16668420]. GHS is discussed as important storage form of reduced sulfur regulating inter-organ sulfur allocation and its biosynthesis seems to be coupled with the sulfate assimilation pathway (see sulfate reduction II (assimilatory)) [PMID 12481075]. Moreover, glutathione appears to act as signaling compound and its homeostasis is crucial for various pathways involved in cellular defense and sulfur metabolism [PMID 11997376]. Another main function of glutathione is to dispose supra-optimal concentrations of heavy metals such as cadmium that might affect enzyme functions and metabolic networks in plants. As a precursor for phytochelatin, the principal metal-binding agent in plants, glutathione is considered a vital component for the detoxification of heavy metals [PMID 16594069] [PMID 11402187]. About the pathway: The biosynthesis of glutathione is universally catalyzed in all organisms by two enzymes, glutamate-cysteine ligase [PMID 7937837] [PMID 15180996] regarded as the rate-limiting step of the pathway [PMID 1112810] and glutathione synthetase [PMID 8612643] [PMID 8914526] [PMID 15302873]. Those two steps comprise the conversion of L- glutamate, L-cysteine, glycine and 2 ATP to glutathione. The regulation of the plant enzymes is unlike those reported from other eucaryotes. For the glutamate-cysteine ligase a conformational change has been observed as means to modify enzyme activities in response to redox conditions. That differs from mammalian enzymes that regulate activity through a regulatory subunit of the enzyme [PMID 15180996].
